Pathway: Methane metabolism - Komagataeibacter medellinensis
KEGG pathway gxy00680
Organism: Komagataeibacter medellinensis (Prokaryotes > Bacteria > Alphaproteobacteria > Komagataeibacter)
The steps and any description are KEGG's general ones. This genome's genes are matched to them by orthology.
Class: Metabolism > Energy metabolism

Serine biosynthesis, glycerate-3P => serine (module M00020, complete in this genome):
1. 3-Phospho-D-glycerate => 3-Phosphonooxypyruvate. 3-Phospho-D-glycerate + NAD+ <=> 3-Phosphonooxypyruvate + NADH + H+ (R01513, EC 1.1.1.95). Catalysed by D-3-phosphoglycerate dehydrogenase / 2-oxoglutarate reductase: GLX_05420.
2. 3-Phosphonooxypyruvate => O-Phospho-L-serine. O-Phospho-L-serine + 2-Oxoglutarate <=> 3-Phosphonooxypyruvate + L-Glutamate (R04173, EC 2.6.1.52). Catalysed by phosphoserine aminotransferase: GLX_24980.
3. O-Phospho-L-serine => L-Serine. O-Phospho-L-serine + H2O <=> L-Serine + Orthophosphate (R00582, EC 3.1.3.3). Catalysed by phosphoserine phosphatase: GLX_16870.

Further reactions:
* Glycine => L-Serine. 5,10-Methylenetetrahydrofolate + Glycine + H2O <=> Tetrahydrofolate + L-Serine (R00945, EC 2.1.2.1). Catalysed by glycine hydroxymethyltransferase: GLX_06070.
* D-Glycerate => 2-Phospho-D-glycerate. D-Glycerate + ATP <=> 2-Phospho-D-glycerate + ADP (R08572, EC 2.7.1.165). Catalysed by glycerate 2-kinase: GLX_24720.
* 2-Phospho-D-glycerate <=> Phosphoenolpyruvate. 2-Phospho-D-glycerate <=> Phosphoenolpyruvate + H2O (R00658, EC 4.2.1.11). Catalysed by enolase 1/2/3: GLX_05920.
* Phosphoenolpyruvate => Oxaloacetate. Orthophosphate + Oxaloacetate <=> H2O + Phosphoenolpyruvate + CO2 (R00345, EC 4.1.1.31). Catalysed by phosphoenolpyruvate carboxylase: GLX_08960.
* Acetate <=> Acetyl phosphate. ATP + Acetate <=> ADP + Acetyl phosphate (R00315, EC 2.7.2.1). Catalysed by acetate kinase: GLX_17320.
* Acetate <=> Acetyl-CoA. ATP + Acetate + CoA <=> AMP + Diphosphate + Acetyl-CoA (R00235, EC 6.2.1.1). Catalysed by acetyl-CoA synthetase: GLX_01120.
* Glycerone phosphate <=> D-Fructose 1,6-bisphosphate. D-Fructose 1,6-bisphosphate <=> Glycerone phosphate + D-Glyceraldehyde 3-phosphate (R01068, EC 4.1.2.13). Catalysed by fructose-bisphosphate aldolase, class I: GLX_02230; fructose-bisphosphate aldolase, class II: GLX_02880.
* D-Fructose 1,6-bisphosphate => D-Fructose 6-phosphate. D-Fructose 1,6-bisphosphate + H2O <=> D-Fructose 6-phosphate + Orthophosphate (R00762, EC 3.1.3.11). Catalysed by fructose-1,6-bisphosphatase II / sedoheptulose-1,7-bisphosphatase: GLX_02870.
* L-Serine => 5,10-Methylenetetrahydromethanopterin. L-Serine + 5,6,7,8-Tetrahydromethanopterin <=> 5,10-Methylenetetrahydromethanopterin + Glycine + H2O (R09099, EC 2.1.2.1). Catalysed by glycine hydroxymethyltransferase: GLX_06070.
* 2-Phospho-D-glycerate <=> 3-Phospho-D-glycerate (R01518, EC 5.4.2.12). Catalysed by 2,3-bisphosphoglycerate-independent phosphoglycerate mutase: GLX_10130.
* S-(Hydroxymethyl)glutathione => S-Formylglutathione. S-(Hydroxymethyl)glutathione + NAD+ <=> S-Formylglutathione + NADH + H+ (R06983, EC 1.1.1.284). Catalysed by S-(hydroxymethyl)glutathione dehydrogenase / alcohol dehydrogenase: GLX_06680.
* S-Formylglutathione => Formate. S-Formylglutathione + H2O <=> Formate + Glutathione (R00527, EC 3.1.2.12). Catalysed by S-formylglutathione hydrolase: GLX_06670.

Modules complete in this genome:
* Serine biosynthesis, glycerate-3P => serine (M00020)
